Entner-Doudoroff pathway in Changpingibacter yushuensis JY-X040

Genome GCF_014041995.1 (Actinomycetota); 1 of 1 orthologous groups present.

- Eda, 2-keto-3-deoxy-6-phosphogluconate aldolase (COG0800; EC 4.1.2.14): H2O17_RS00515 (WP_246311265.1, 219 aa)
